IMP biosynthesis via salvage pathway in Penaeus vannamei

Class: Purine metabolism. Proteins placed by automatic annotation (unreviewed entries).

Sub-pathway: IMP from hypoxanthine
Step 1 of 1: hypoxanthine phosphoribosyltransferase (EC 2.4.2.8). Genes: C7M84_000127 (A0A423TXE1)
  IMP + diphosphate = hypoxanthine + 5-phospho-alpha-D-ribose 1-diphosphate [RHEA:17973]

Not placed at a step:
Other members. Genes: A0A0M3R829, C7M84_014299 (A0A423STU5)
